Organism: Buttiauxella agrestis ATCC 33320. Proteins placed by automatic annotation (unreviewed entries).

Member: galactokinase (EC 2.7.1.6). Genes: galK (GBAG_2816, A0A085G9E0)
  alpha-D-galactose + ATP = alpha-D-galactose 1-phosphate + ADP + H(+) [RHEA:13553]
Member: UDP-glucose--hexose-1-phosphate uridylyltransferase (EC 2.7.7.12). Genes: galT (GBAG_2815, A0A085G9D9)
  alpha-D-galactose 1-phosphate + UDP-alpha-D-glucose = alpha-D-glucose 1-phosphate + UDP-alpha-D-galactose [RHEA:13989]
Member: UDP-glucose 4-epimerase (EC 5.1.3.2). Genes: galE (GBAG_2814, A0A085G9D8), GBAG_2410 (A0A085GD30)
  UDP-alpha-D-glucose = UDP-alpha-D-galactose [RHEA:22168]

Pathway: galactose metabolism (carbohydrate metabolism) in Buttiauxella agrestis ATCC 33320.
